Protein biosynthesis > ribosome biogenesis > small ribosomal subunit (SSU) > SSU processome > pre-40S ribosomal subunit nuclear assembly > UtpB module > assembly factor (UTP21)
Aegilops tauschii, MapMan bin assignment (PLAZA 5.0)

Identifier: 17.1.3.2.1.3.2
Parent bin: Protein biosynthesis > ribosome biogenesis > small ribosomal subunit (SSU) > SSU processome > pre-40S ribosomal subunit nuclear assembly > UtpB module

Genes assigned to this bin (1):
- AET7Gv21265400
